Organism: Craterilacuibacter sinensis. Proteins placed by automatic annotation (unreviewed entries).

Sub-pathway: glycine from L-threonine
Step 1 of 2: L-threonine 3-dehydrogenase (EC 1.1.1.103). Genes: tdh (GQF02_14305, A0A845C091)
  L-threonine + NAD(+) = (2S)-2-amino-3-oxobutanoate + NADH + H(+) [RHEA:13161]
Step 2 of 2: glycine C-acetyltransferase (EC 2.3.1.29). Genes: kbl (GQF02_14310, A0A845BSE7)
  glycine + acetyl-CoA = (2S)-2-amino-3-oxobutanoate + CoA [RHEA:20736]

Pathway: L-threonine degradation via oxydo-reductase pathway (amino-acid degradation) in Craterilacuibacter sinensis.
